Pyrimidine degradation in Halobiforma lacisalsi AJ5

Genome GCF_000226975.2 (Euryarchaeota); 6 of 7 orthologous groups present.

- SsuD, Pyrimidine monooxygenase RutA (COG2141; EC 1.14.99.46): CHINAEXTREME_RS01340 (WP_007142311.1, 342 aa), CHINAEXTREME_RS01665 (WP_007142245.1, 326 aa), CHINAEXTREME_RS02600 (WP_007142060.1, 334 aa), CHINAEXTREME_RS06385 (WP_007139811.1, 313 aa), CHINAEXTREME_RS06975 (WP_007140266.1, 332 aa), CHINAEXTREME_RS08490 (WP_007139976.1, 320 aa), CHINAEXTREME_RS11135 (WP_007143625.1, 450 aa), CHINAEXTREME_RS13130 (WP_007141811.1, 341 aa), CHINAEXTREME_RS14865 (WP_007142976.1, 342 aa), CHINAEXTREME_RS19135 (WP_049918401.1, 318 aa)
  (1) uracil + FMNH2 + NADH + O2 = (Z)-3-ureidoacrylate + FMN + NAD(+) + H2O + H(+). (2) thymine + FMNH2 + NADH + O2 = (Z)-2-methylureidoacrylate + FMN + NAD(+) + H2O + H(+)
- PncA, Ureidoacrylate amidohydrolase (COG1335; EC 3.5.1.110): CHINAEXTREME_RS02755 (WP_007140942.1, 192 aa)
  (1) (Z)-3-ureidoacrylate + H2O + H(+) = (Z)-3-aminoacrylate + NH4(+) + CO2. (2) (Z)-2-methylureidoacrylate + H2O + H(+) = (Z)-2-methylaminoacrylate + NH4(+) + CO2
- RidA, Enamine deaminase RidA (COG0251; EC 3.5.99.10): CHINAEXTREME_RS07510 (WP_007140165.1, 126 aa), CHINAEXTREME_RS12410 (WP_007141661.1, 152 aa)
  (1) 2-iminobutanoate + H2O = 2-oxobutanoate + NH4(+). (2) 2-iminopropanoate + H2O = pyruvate + NH4(+)
- NfnB, Malonic semialdehyde reductase (COG0778; EC 1.1.1.298): CHINAEXTREME_RS03665 (WP_029601436.1, 561 aa)
  3-hydroxypropanoate + NADP(+) = 3-oxopropanoate + NADPH + H(+)
- YdfG, 3-hydroxy acid dehydrogenase (COG4221; 1.1.1.298;EC 1.1.1.381): CHINAEXTREME_RS07250 (WP_007140212.1, 250 aa), CHINAEXTREME_RS10185 (WP_007143439.1, 309 aa)
  3-hydroxypropanoate + NADP(+) = 3-oxopropanoate + NADPH + H(+); L-allo-threonine + NADP(+) = aminoacetone + CO2 + NADPH
- UraA, Xanthine/uracil permease (COG2233): CHINAEXTREME_RS03580 (WP_007141098.1, 459 aa), CHINAEXTREME_RS03600 (WP_007141102.1, 524 aa), CHINAEXTREME_RS18545 (WP_007140742.1, 543 aa), CHINAEXTREME_RS18975 (WP_007140657.1, 475 aa)
Not found in this genome: RutF (COG1853)
